Organism: Martelella mediterranea DSM 17316 MACL11, genome GCF_002043005.1 (Alphaproteobacteria); 12 of 16 orthologous groups of one pathway present.

- RsmA, 16S rRNA A1518 and A1519 N6-dimethyltransferase RsmA/KsgA/DIM1 (COG0030; EC 2.1.1.182): Mame_RS15375 (WP_018065984.1, 275 aa)
- RsmB, 16S rRNA C967 or C1407 C5-methylase, RsmB/RsmF family (COG0144; EC 2.1.1.176): Mame_RS11520 (WP_079920995.1, 449 aa), Mame_RS21725 (WP_018063572.1, 430 aa)
- RsmC, 16S rRNA G1207 or 23S rRNA G1835 methylase RsmC/RlmG (COG2813; EC 2.1.1.172;EC 2.1.1.174): Mame_RS10445 (WP_018062718.1, 335 aa)
- RsmD, 16S rRNA G966 N2-methylase RsmD (COG0742; EC 2.1.1.171): Mame_RS19360 (WP_018065496.1, 185 aa)
- RsmE, 16S rRNA U1498 N3-methylase RsmE (COG1385; EC 2.1.1.193): Mame_RS19475 (WP_018065519.1, 245 aa)
- RsmG, 16S rRNA G527 N7-methylase RsmG (COG0357; EC 2.1.1.170): Mame_RS27105 (WP_018065379.1, 205 aa)
- RmsH, 16S rRNA C1402 N4-methylase RsmH (COG0275; EC 2.1.1.199): Mame_RS12380 (WP_018063608.1, 339 aa)
- RsmI, 16S rRNA C1402 (ribose-2'-O) methylase RsmI (COG0313; EC 2.1.1.198): Mame_RS07365 (WP_235726820.1, 295 aa)
- RimM, 16S rRNA maturation factor RimM (COG0806): Mame_RS21105 (WP_026173409.1, 188 aa)
- RsuA, 16S rRNA U516 or 23S rRNA U2605 pseudouridylate synthase RsuA (COG1187; EC 5.4.99.19): Mame_RS19365 (WP_018065497.1, 523 aa)
- YbeY, 16S rRNA maturation RNase YbeY (COG0319): Mame_RS19555 (WP_026173596.1, 168 aa)
- RlmE, 16S rRNA U1369 methylase RlmE/FtsJ (COG0293): Mame_RS05740 (WP_018066079.1, 236 aa)
Not found in this genome: IMP4 (COG2136), Nop10 (COG2260), Tsr3 (COG2042), GAR1 (COG3277)

Pathway or system: 16S rRNA modification.
